Redox homeostasis > thiol-based redox regulation > methionine sulfoxide reductase activities
Schrenkiella parvula, MapMan bin assignment (PLAZA 5.0)

Identifier: 10.4.4
Parent bin: Redox homeostasis > thiol-based redox regulation
Child terms with annotated genes: Redox homeostasis > thiol-based redox regulation > methionine sulfoxide reductase activities > methionine S-enantiomer sulfoxide reductase (MsrA) (5); Redox homeostasis > thiol-based redox regulation > methionine sulfoxide reductase activities > methionine R-enantiomer sulfoxide reductase (MsrB) (3)

Redox homeostasis > thiol-based redox regulation > methionine sulfoxide reductase activities > methionine S-enantiomer sulfoxide reductase (MsrA) (5):
Sp2g24850, Sp3g31460, Sp6g35400, Sp6g35410, Sp7g23130

Redox homeostasis > thiol-based redox regulation > methionine sulfoxide reductase activities > methionine R-enantiomer sulfoxide reductase (MsrB) (3):
- Sp7g20000
- Sp1g40200
- Sp6g04140
